MapMan bin: Photosynthesis > photophosphorylation > linear electron flow > ferredoxin electron carrier activities
Species: Tripterygium wilfordii
Database: MapMan bin assignment (PLAZA 5.0)
Identifier: 1.1.5.1
Parent bin: Photosynthesis > photophosphorylation > linear electron flow
Child terms with annotated genes: Photosynthesis > photophosphorylation > linear electron flow > ferredoxin electron carrier activities > NADP-reduction-targeted ferredoxin (Fd) (5); Photosynthesis > photophosphorylation > linear electron flow > ferredoxin electron carrier activities > non-NADP-reduction-targeted ferredoxin (FdC) (2)

Photosynthesis > photophosphorylation > linear electron flow > ferredoxin electron carrier activities > NADP-reduction-targeted ferredoxin (Fd) (5):
TWI14G1113, TWI38G0513, TWI15G0426, TWI38G1484, TWI31G1005

Photosynthesis > photophosphorylation > linear electron flow > ferredoxin electron carrier activities > non-NADP-reduction-targeted ferredoxin (FdC) (2):
- TWI81G0344
- TWI73G1098
